Xylan Metabolism in Paenibacillus oryzae 1DrF 4
Subsystem of EMBL GEMs Paenibacillus oryzae 1DrF 4, a genome-scale metabolic model of Paenibacillus oryzae 1DrF 4. It holds 6 reactions and 4 genes.
The model file names no subsystems; reactions are grouped by the subsystem or pathway that their identifiers have in BiGG, VMH, KEGG or MetaCyc, so a group may be only a fragment of its pathway.

1. Alpha-glucuronidase, de-branching xylan
   H2O + Xylan (4 backbone units, 1 glcur side chain) <=> D-Glucuronate + Xylotetraose  (cytosol)
   Genes: WP_068680576.1

2. Exo-xylosidase
   3 H2O + Xylotetraose <=> 4 D-Xylose  (cytosol)
   Genes: WP_068681887.1 or WP_068683241.1

3. Exo-xylosidase
   2 H2O + Xylotriose <=> 3 D-Xylose  (cytosol)
   Genes: WP_068681887.1 or WP_068683241.1

4. Exo-xylosidase
   H2O + Xylobiose <=> 2 D-Xylose  (cytosol)
   Genes: WP_068681887.1 or WP_068683241.1

5. Xylanase (endo-acting) (extracellular)
   H2O + Xylan (12 backbone units, 3 glcur side chain) => Xylan (4 backbone units, 1 glcur side chain) + Xylan (8 backbone units, 2 glcur side chain)  (extracellular space)
   Genes: WP_068683316.1

6. Xylanase (endo-acting) (extracellular)
   H2O + Xylan (8 backbone units, 2 glcur side chain) => 2 Xylan (4 backbone units, 1 glcur side chain)  (extracellular space)
   Genes: WP_068683316.1